Clusters of the STRING functional association network
Organism: Alteromonas macleodii

Exoribonuclease activity, and Helicase-associated domain: AMN11106.1, hrpA, rpsA, rnd, rnr, rph
Mixed, incl. tRNA wobble uridine modification, and OmpA family: AMN13010.1, AMN13011.1, AMN13012.1, AMN13148.1, AMN13149.1
Mixed, incl. Protein glycosylation, and Extracellular region: AMN13159.1, AMN13160.1, AMN13161.1, AMN13162.1, AMN13163.1
Mixed, incl. PepSY-associated TM region, and TonB-dependent siderophore receptor: AMN13799.1, AMN11675.1, AMN11676.1, AMN12910.1, AMN12911.1, AMN12912.1, AMN12913.1
Mixed, incl. Acetyltransferase (GNAT) domain, and MerR-type HTH domain: AMN12305.1, AMN12306.1, AMN12307.1, AMN12308.1, AMN12309.1
Mixed, incl. Allantoin metabolic process, and Organic phosphonate catabolic process: AMN11495.1, AMN11496.1, AMN11497.1, AMN11498.1, AMN11499.1
Mixed, incl. Cro/C1-type helix-turn-helix domain, and Listeria monocytogenes entry into host cells: AMN13051.1, AMN13052.1, AMN13053.1, AMN13054.1, AMN13055.1
Mixed, incl. NYN domain, and DNA topoisomerase, type IA, zn finger: AMN10333.1, AMN10334.1, AMN10335.1, AMN13892.1, AMN13562.1, AMN13563.1
Mixed, incl. Ribosomal protein L9/RNase H1, N-terminal, and Core-binding (CB) domain: AMN10336.1, AMN10337.1, AMN10338.1, AMN10339.1, AMN10340.1, AMN10341.1
Mostly uncharacterized, incl. Peptidase S8, subtilisin, His-active site, and Spondin_N: AMN10261.1, AMN10262.1, AMN10263.1, AMN10264.1, AMN10762.1, AMN10763.1, AMN11223.1, AMN11224.1, AMN11269.1, AMN11599.1, AMN11672.1, AMN11908.1, AMN13818.1, AMN12015.1, AMN12034.1, AMN12122.1, AMN12230.1, AMN12754.1, AMN12969.1, apr, AMN13920.1, AMN13210.1, AMN13532.1, AMN13533.1, AMN13534.1, AMN13599.1
Mixed, incl. Peptidase S8, subtilisin, His-active site, and Endonuclease/exonuclease/phosphatase superfamily: AMN10261.1, AMN10262.1, AMN10263.1, AMN10264.1, AMN11599.1, AMN11672.1, AMN11908.1, AMN12034.1, AMN12122.1, AMN12230.1, AMN12754.1, AMN12969.1, apr, AMN13920.1, AMN13210.1, AMN13532.1, AMN13533.1, AMN13534.1, AMN13599.1
Mixed, incl. Peptidase S8, subtilisin, His-active site, and Endonuclease/exonuclease/phosphatase superfamily: AMN10261.1, AMN10262.1, AMN10263.1, AMN10264.1, AMN11672.1, AMN11908.1, AMN12230.1, AMN12754.1, AMN12969.1, apr, AMN13920.1, AMN13210.1, AMN13599.1
Subtilase family, and OmpA-like transmembrane domain: AMN12969.1, apr, AMN13920.1, AMN13210.1, AMN13599.1
Mixed, incl. Ion channel, and Phosphoribulokinase / Uridine kinase family: AMN11599.1, AMN12034.1, AMN12122.1, AMN13532.1, AMN13533.1, AMN13534.1
Spondin_N, and L-methylmalonyl-CoA metabolic process: AMN10762.1, AMN10763.1, AMN11269.1, AMN13818.1, AMN12015.1
Mixed, incl. 3-deoxy-7-phosphoheptulonate synthase activity, and Potassium ion transport: AMN10854.1, AMN10855.1, AMN10856.1, AMN11230.1, AMN11232.1, AMN11233.1, AMN11234.1, AMN11235.1, AMN13768.1, AMN11302.1, AMN11305.1, ktrB, AMN12074.1, AMN12228.1, AMN12536.1, AMN13587.1
Mixed, incl. TTP metabolic process, and Acetyltransferase (GNAT) family: AMN11232.1, AMN11233.1, AMN11234.1, AMN11235.1, AMN13768.1
Mixed, incl. Methyltransferase domain, and Patatin-like phospholipase domain: AMN10854.1, AMN10855.1, AMN10856.1, AMN12074.1, AMN12228.1, AMN12536.1, AMN13587.1
Mostly uncharacterized, incl. Cellulose metabolic process, and Cation efflux protein: AMN10133.1, AMN10271.1, AMN10408.1, AMN10418.1, AMN10421.1, AMN10422.1, AMN10423.1, AMN10539.1, AMN10540.1, AMN10577.1, pepQ, AMN10579.1, AMN11267.1, AMN11344.1, AMN11531.1, AMN13794.1, AMN12177.1, AMN12178.1, AMN12208.1, AMN12209.1, AMN12210.1, AMN12813.1, AMN12900.1, AMN12901.1, AMN12904.1, AMN13900.1, AMN13031.1, celY, AMN13033.1, bcsA, AMN13035.1, AMN13908.1, AMN13036.1, AMN13109.1, AMN13129.1, AMN13130.1, AMN13131.1, AMN13231.1, AMN13232.1, AMN13233.1, AMN13234.1, AMN13235.1, AMN13236.1, AMN13237.1, AMN13410.1, AMN13427.1, AMN13438.1, AMN13455.1, AMN13457.1, AMN13502.1, AMN13570.1
Mostly uncharacterized, incl. Cellulose metabolic process, and Cation efflux protein: AMN10133.1, AMN10271.1, AMN10408.1, AMN10418.1, AMN10539.1, AMN10540.1, AMN10577.1, pepQ, AMN10579.1, AMN11267.1, AMN11344.1, AMN11531.1, AMN13794.1, AMN12177.1, AMN12178.1, AMN12208.1, AMN12209.1, AMN12210.1, AMN12813.1, AMN12900.1, AMN12901.1, AMN12904.1, AMN13900.1, AMN13031.1, celY, AMN13033.1, bcsA, AMN13035.1, AMN13908.1, AMN13036.1, AMN13109.1, AMN13129.1, AMN13130.1, AMN13131.1, AMN13410.1, AMN13427.1, AMN13438.1, AMN13455.1, AMN13457.1, AMN13502.1, AMN13570.1
Mostly uncharacterized, incl. Cellulose metabolic process, and Porin domain superfamily: AMN10133.1, AMN10271.1, AMN10408.1, AMN10418.1, AMN10539.1, AMN10540.1, AMN11267.1, AMN11344.1, AMN11531.1, AMN13794.1, AMN12177.1, AMN12178.1, AMN12208.1, AMN12209.1, AMN12210.1, AMN12813.1, AMN12904.1, AMN13900.1, AMN13031.1, celY, AMN13033.1, bcsA, AMN13035.1, AMN13908.1, AMN13036.1, AMN13109.1, AMN13129.1, AMN13130.1, AMN13131.1, AMN13427.1, AMN13438.1, AMN13455.1, AMN13457.1, AMN13502.1, AMN13570.1
Mixed, incl. Cellulose metabolic process, and Porin domain superfamily: AMN10133.1, AMN10418.1, AMN10539.1, AMN10540.1, AMN11267.1, AMN11531.1, AMN13794.1, AMN12208.1, AMN12209.1, AMN12210.1, AMN12813.1, AMN12904.1, AMN13900.1, AMN13031.1, celY, AMN13033.1, bcsA, AMN13035.1, AMN13908.1, AMN13036.1, AMN13502.1, AMN13570.1
Mixed, incl. Porin domain superfamily, and Regulation of protein targeting: AMN10133.1, AMN10418.1, AMN10539.1, AMN10540.1, AMN11267.1, AMN11531.1, AMN13794.1, AMN12208.1, AMN12209.1, AMN12210.1, AMN12813.1, AMN13502.1, AMN13570.1
Mixed, incl. Polysaccharide pyruvyl transferase, and Phage integrase SAM-like domain: AMN10418.1, AMN10539.1, AMN10540.1, AMN11531.1, AMN13794.1, AMN13502.1
Cellulose metabolic process: AMN13031.1, celY, AMN13033.1, bcsA, AMN13035.1
Mixed, incl. Helical bimodular sensor domain, and Long-chain fatty acid transporter activity: AMN10271.1, AMN10408.1, AMN12177.1, AMN12178.1, AMN13109.1, AMN13129.1, AMN13130.1, AMN13131.1, AMN13427.1, AMN13438.1
Mixed, incl. Uncharacterised conserved protein UCP028288, and Membrane fusion protein, biotin-lipoyl like domain: AMN10271.1, AMN12177.1, AMN13129.1, AMN13130.1, AMN13131.1
Mixed, incl. Chaperone, and Protein catabolic process: AMN10226.1, AMN10523.1, AMN10636.1, AMN10637.1, grpE, dnaK, dnaJ, AMN11371.1, clpS, clpA, rrmJ, hflB, htpG, clpB, lon, clpX, clpP, hslU, hslV, hflC, hflK, hflX, hfq, miaA, groEL, groES
Chaperone, and Protein catabolic process: AMN10226.1, AMN10523.1, AMN10636.1, grpE, dnaK, dnaJ, AMN11371.1, clpS, clpA, rrmJ, htpG, clpB, lon, clpX, clpP, hslU, hslV, groEL, groES
Mixed, incl. Cation efflux protein, and Dipeptidase: AMN10577.1, pepQ, AMN10579.1, AMN12900.1, AMN12901.1, AMN13410.1
Von Willebrand factor A-like domain superfamily, and Secondary metabolite biosynthetic process: AMN13233.1, AMN13234.1, AMN13235.1, AMN13236.1, AMN13237.1
Unfolded protein binding, and Proteasome complex: AMN10226.1, AMN10523.1, AMN10636.1, grpE, dnaK, dnaJ, htpG, hslU, hslV, groEL, groES
Mixed, incl. Aerobic electron transport chain, and Sulfur compound transport: AMN13211.1, AMN13212.1, AMN13213.1, AMN13419.1, AMN13420.1, AMN13421.1, cydA, AMN13423.1, AMN13424.1, AMN13425.1, AMN13426.1
Aerobic electron transport chain, and Sulfur compound transport: AMN13212.1, AMN13213.1, AMN13419.1, AMN13420.1, AMN13421.1, cydA
Protein folding chaperone, and Heat shock protein binding: grpE, dnaK, dnaJ, groEL, groES
HlyD family secretion protein, and Multidrug efflux transporter AcrB TolC docking domain, DN/DC subdomains: AMN13685.1, AMN10227.1, AMN10432.1, AMN10433.1, AMN10434.1, AMN10435.1, AMN10479.1, macB, AMN10481.1, AMN10682.1, AMN10683.1, AMN13737.1, AMN13738.1, AMN10817.1, AMN10874.1, AMN10875.1, AMN13745.1, AMN10876.1, AMN10877.1, AMN10878.1, AMN11221.1, AMN11222.1, AMN11277.1, AMN11278.1, AMN11282.1, AMN13773.1, AMN11465.1, AMN11466.1, AMN12087.1, AMN12088.1, AMN12105.1, AMN12106.1, AMN13822.1, AMN12639.1, AMN12640.1, AMN12641.1, AMN12704.1, AMN12705.1, AMN12743.1, AMN12744.1, AMN12745.1, AMN13390.1, AMN13391.1
RND efflux pump, membrane fusion protein, and Multidrug efflux transporter AcrB TolC docking domain, DN/DC subdomains: AMN13685.1, AMN10227.1, AMN10432.1, AMN10433.1, AMN10434.1, AMN10435.1, AMN10479.1, macB, AMN10481.1, AMN10682.1, AMN10683.1, AMN13737.1, AMN13738.1, AMN10817.1, AMN11221.1, AMN11222.1, AMN11277.1, AMN11278.1, AMN11282.1, AMN13773.1, AMN11465.1, AMN11466.1, AMN12087.1, AMN12088.1, AMN12105.1, AMN12106.1, AMN13822.1, AMN12639.1, AMN12640.1, AMN12641.1, AMN12704.1, AMN12705.1, AMN12743.1, AMN12744.1, AMN12745.1, AMN13390.1, AMN13391.1
RND efflux pump, membrane fusion protein, and Multidrug efflux transporter AcrB TolC docking domain, DN/DC subdomains: AMN13685.1, AMN10227.1, AMN10432.1, AMN10433.1, AMN10434.1, AMN10435.1, AMN10479.1, macB, AMN10481.1, AMN10682.1, AMN10683.1, AMN13737.1, AMN13738.1, AMN10817.1, AMN11221.1, AMN11222.1, AMN11277.1, AMN11278.1, AMN11282.1, AMN13773.1, AMN11465.1, AMN11466.1, AMN12087.1, AMN12088.1, AMN12105.1, AMN12106.1, AMN13822.1, AMN12704.1, AMN12705.1, AMN13390.1, AMN13391.1
RND efflux pump, membrane fusion protein, and Multidrug efflux transporter AcrB TolC docking domain, DN/DC subdomains: AMN13685.1, AMN10227.1, AMN10479.1, macB, AMN10481.1, AMN10682.1, AMN10683.1, AMN13737.1, AMN13738.1, AMN10817.1, AMN11221.1, AMN11222.1, AMN11277.1, AMN11278.1, AMN11465.1, AMN11466.1, AMN12105.1, AMN12106.1, AMN13822.1, AMN12704.1, AMN12705.1, AMN13390.1, AMN13391.1
beta-Lactam resistance, and Hydrophobe/amphiphile efflux-1 HAE1: AMN13685.1, AMN10227.1, AMN10479.1, macB, AMN10481.1, AMN10682.1, AMN10683.1, AMN13737.1, AMN13738.1, AMN10817.1, AMN12704.1, AMN12705.1
